Organism: Vreelandella subglaciescola. Proteins placed by automatic annotation (unreviewed entries).

Sub-pathway: glutathione from L-cysteine and L-glutamate
Step 1 of 2: glutamate--cysteine ligase (EC 6.3.2.2). Genes: gshA (SAMN05878437_0835, A0A1M7FEX9)
  L-cysteine + L-glutamate + ATP = gamma-L-glutamyl-L-cysteine + ADP + phosphate + H(+) [RHEA:13285]
Step 2 of 2: glutathione synthase (EC 6.3.2.3). Genes: gshB (SAMN05878437_2076, A0A1M7HDU2)
  gamma-L-glutamyl-L-cysteine + glycine + ATP = glutathione + ADP + phosphate + H(+) [RHEA:13557]

Pathway: glutathione biosynthesis (sulfur metabolism) in Vreelandella subglaciescola.
